Organism: Arabidopsis thaliana
Source: MapMan bin assignment (PLAZA 5.0)

Subgroup 1 (1):
- AT1G28120 (ubiquitin thioesterase otubain-like protein)

Subgroup 2 (1):
AT1G50670

Subgroup 3 (2):
- AT3G57810 (Cysteine proteinases superfamily protein)
- AT2G38025 (Cysteine proteinases superfamily protein)

Subgroup 4 (1):
- AT3G62940 (Cysteine proteinases superfamily protein)

Subgroup 5 (7):
AT2G39320 AT3G02070 AT3G22260 AT5G03330 AT5G04250 AT5G67170 OTLD1

MapMan bin: Protein homeostasis > ubiquitin-proteasome system > ubiquitin-fold protein deconjugation > ubiquitin deconjugation > OTU deubiquitinase activities
Identifier: 19.2.3.1.2
Parent bin: Protein homeostasis > ubiquitin-proteasome system > ubiquitin-fold protein deconjugation > ubiquitin deconjugation
Child terms with annotated genes: Protein homeostasis > ubiquitin-proteasome system > ubiquitin-fold protein deconjugation > ubiquitin deconjugation > OTU deubiquitinase activities > deubiquitinase (OTU1) (1); Protein homeostasis > ubiquitin-proteasome system > ubiquitin-fold protein deconjugation > ubiquitin deconjugation > OTU deubiquitinase activities > deubiquitinase (OTU2) (1); Protein homeostasis > ubiquitin-proteasome system > ubiquitin-fold protein deconjugation > ubiquitin deconjugation > OTU deubiquitinase activities > deubiquitinase (OTU3-4) (2); Protein homeostasis > ubiquitin-proteasome system > ubiquitin-fold protein deconjugation > ubiquitin deconjugation > OTU deubiquitinase activities > deubiquitinase (OTU5) (1); Protein homeostasis > ubiquitin-proteasome system > ubiquitin-fold protein deconjugation > ubiquitin deconjugation > OTU deubiquitinase activities > deubiquitinase (OTU6-12) (7)
